EMBL GEMs Xanthomonas citri pv vignicola CFBP7111: Aromatic Compounds Degradation, B Ketoadipate pathway
Organism: Xanthomonas citri pv vignicola CFBP7111
11 reactions and 10 genes.
The model file names no subsystems; reactions are grouped by the subsystem or pathway that their identifiers have in BiGG, VMH, KEGG or MetaCyc, so a group may be only a fragment of its pathway.

1. 4 hydroxybenzoate NADPHoxygen oxidoreductase  3 hydroxylating (4HBHYOX), EC 1.14.13.33
   4-Hydroxybenzoate + H+ + NADPH + O2 → H2O + NADP+ + 3,4-Dihydroxybenzoate  (cytosol)
   Genes: WP_089113300.1

2. Protocatechuate 3 4 dioxygenase (PCADYOX), EC 1.13.11.3
   O2 + 3,4-Dihydroxybenzoate → 2 H+ + Cis,cis-Butadiene-1,2,4-tricarboxylate  (cytosol)
   Genes: WP_089113298.1 and WP_089113299.1

3. MUCCY kt (MUCCY_kt), EC 5.5.1.2
   H+ + Cis,cis-Butadiene-1,2,4-tricarboxylate → 4-Carboxymuconolactone  (cytosol)
   Genes: WP_089113297.1

4. 4CMLCL kt (4CMLCL_kt), EC 4.1.1.44
   H+ + 4-Carboxymuconolactone → CO2 + 5-Oxo-4,5-dihydrofuran-2-acetate  (cytosol)
   Genes: WP_007968463.1

5. 3-oxoadipate enol-lactone hydrolase (OXOAEL), EC 3.1.1.24
   H2O + 5-Oxo-4,5-dihydrofuran-2-acetate → H+ + 3-Oxoadipate  (cytosol)
   Genes: WP_089113296.1

6. 3-oxoadipate CoA-transferase (3OADPCOAT), EC 2.8.3.6
   Succinyl-CoA + 3-Oxoadipate → 3-Oxoadipyl-CoA + Succinate  (cytosol)

7. Coniferyl alcohol dehydrogenase (COALCDH)
   NAD+ + Coniferol → H+ + NADH + Coniferyl aldehyde  (cytosol)

8. Coniferyl aldehyde dehydrogenase (COALDDH), EC 1.2.1.68
   H2O + NAD+ + Coniferyl aldehyde → 2 H+ + NADH + Ferulate  (cytosol)
   Genes: WP_089111346.1

9. Feruloyl coenzyme A synthetase  AMP forming (FERULCOAS), EC 6.2.1.34
   ATP + CoA + Ferulate → AMP + Diphosphate + Feruloyl-CoA  (cytosol)

10. Enoyl coa hydratasealdolase (FCOAHA), EC 4.1.2.41
   H2O + Feruloyl-CoA → Acetyl-CoA + Vanillin  (cytosol)
   Genes: WP_089113014.1

11. Vanillateoxygen oxidoreductase  demethylating (VNTDM), EC 1.14.13.82
   H+ + NADH + O2 + Vanillate → Formaldehyde + H2O + NAD+ + 3,4-Dihydroxybenzoate  (cytosol)
   Genes: WP_007968449.1 and WP_089113325.1